Pathway: Selenocompound metabolism - Apilactobacillus bombintestini
KEGG pathway abom00450
Organism: Apilactobacillus bombintestini (Prokaryotes > Bacteria > Bacilli > Apilactobacillus)
Derived from the reference map by orthology, which does not show that the pathway is active here.
Class: Metabolism > Metabolism of other amino acids

Reactions:
  L-Selenocysteine => L-Alanine + Hydrogen selenide. L-Selenocysteine + Reduced acceptor <=> Hydrogen selenide + L-Alanine + Acceptor (R03599, EC 4.4.1.16). Catalysed by cysteine desulfurase / selenocysteine lyase: D7I45_00305.
  L-Selenomethionine => Selenomethionyl-tRNA(Met). ATP + L-Selenomethionine + tRNA(Met) <=> AMP + Diphosphate + Selenomethionyl-tRNA(Met) (R04773, EC 6.1.1.10). Catalysed by methionyl-tRNA synthetase: metG (D7I45_05535).
  Selenite => Hydrogen selenide. Hydrogen selenide + 3 NADP+ + 3 H2O <=> Selenite + 3 NADPH + 5 H+ (R03596, EC 1.8.1.9). Catalysed by thioredoxin reductase (NADPH): trxB (D7I45_04965).
  Methylselenic acid => Methaneselenol. 2 NADPH + 2 H+ + Methylselenic acid <=> 2 NADP+ + 2 H2O + Methaneselenol (R09372, EC 1.8.1.9). Catalysed by thioredoxin reductase (NADPH): trxB.
